Organism: Halosimplex carlsbadense 2-9-1. Proteins placed by automatic annotation (unreviewed entries).

Sub-pathway: thiamine phosphate from 4-amino-2-methyl-5-diphosphomethylpyrimidine and 4-methyl-5-(2-phosphoethyl)-thiazole
Step 1 of 1: thiamine phosphate synthase (EC 2.5.1.3). Genes: thiE (C475_07080, M0D0J2)
  2-(2-carboxy-4-methylthiazol-5-yl)ethyl phosphate + 4-amino-2-methyl-5-(diphosphooxymethyl)pyrimidine + 2 H(+) = thiamine phosphate + CO2 + diphosphate [RHEA:47848]
  2-[(2R,5Z)-2-carboxy-4-methylthiazol-5(2H)-ylidene]ethyl phosphate + 4-amino-2-methyl-5-(diphosphooxymethyl)pyrimidine + 2 H(+) = thiamine phosphate + CO2 + diphosphate [RHEA:47844]
  4-methyl-5-(2-phosphooxyethyl)-thiazole + 4-amino-2-methyl-5-(diphosphooxymethyl)pyrimidine + H(+) = thiamine phosphate + diphosphate [RHEA:22328]

Sub-pathway: thiamine diphosphate from thiamine phosphate
Step 1 of 1: thiamine-phosphate kinase (EC 2.7.4.16). Genes: thiL (C475_02176, M0D2G8)
  thiamine phosphate + ATP = thiamine diphosphate + ADP [RHEA:15913]

Not placed at a step:
Member: tRNA uracil 4-sulfurtransferase (EC 2.8.1.4). Genes: thiI (C475_12215, M0CRK3)
  [ThiI sulfur-carrier protein]-S-sulfanyl-L-cysteine + a uridine in tRNA + 2 reduced [2Fe-2S]-[ferredoxin] + ATP + H(+) = [ThiI sulfur-carrier protein]-L-cysteine + a 4-thiouridine in tRNA + 2 oxidized [2Fe-2S]-[ferredoxin] + AMP + diphosphate [RHEA:24176]
  [ThiS sulfur-carrier protein]-C-terminal Gly-Gly-AMP + S-sulfanyl-L-cysteinyl-[cysteine desulfurase] + AH2 = [ThiS sulfur-carrier protein]-C-terminal-Gly-aminoethanethioate + L-cysteinyl-[cysteine desulfurase] + A + AMP + 2 H(+) [RHEA:43340]
Member: phosphomethylpyrimidine synthase (EC 4.1.99.17). Genes: thiC (C475_06045, M0CYF4)
  5-amino-1-(5-phospho-beta-D-ribosyl)imidazole + S-adenosyl-L-methionine = 4-amino-2-methyl-5-(phosphooxymethyl)pyrimidine + CO + 5'-deoxyadenosine + formate + L-methionine + 3 H(+) [RHEA:24840]
Member: sulfide-dependent adenosine diphosphate thiazole synthase (EC 2.4.2.59). Genes: thi4 (C475_20967, M0CAL8)
  hydrogen sulfide + glycine + NAD(+) = ADP-5-ethyl-4-methylthiazole-2-carboxylate + nicotinamide + 3 H2O + H(+) [RHEA:55704]

Pathway: thiamine diphosphate biosynthesis (cofactor biosynthesis) in Halosimplex carlsbadense 2-9-1.
